Chorismate biosynthesis in Brumicola nitratireducens FR1064

Class: Metabolic intermediate biosynthesis. Proteins placed by automatic annotation (unreviewed entries).

Sub-pathway: chorismate from D-erythrose 4-phosphate and phosphoenolpyruvate
Step 1 of 7: 3-deoxy-7-phosphoheptulonate synthase (EC 2.5.1.54). Genes: aroF (GNIT_1223, G4QKW0)
  D-erythrose 4-phosphate + phosphoenolpyruvate + H2O = 7-phospho-2-dehydro-3-deoxy-D-arabino-heptonate + phosphate [RHEA:14717]
Step 2 of 7: 3-dehydroquinate synthase (EC 4.2.3.4). Genes: aroB (GNIT_0469, G4QFJ8)
  7-phospho-2-dehydro-3-deoxy-D-arabino-heptonate = 3-dehydroquinate + phosphate [RHEA:21968]
Step 3 of 7: 3-dehydroquinate dehydratase (EC 4.2.1.10). Genes: aroQ (GNIT_3446, G4QNC1)
  3-dehydroquinate = 3-dehydroshikimate + H2O [RHEA:21096]
Step 4 of 7: shikimate dehydrogenase (NADP(+)) (EC 1.1.1.25). Genes: aroE (GNIT_0029, G4QEG1)
  shikimate + NADP(+) = 3-dehydroshikimate + NADPH + H(+) [RHEA:17737]
Step 5 of 7: shikimate kinase (EC 2.7.1.71). Genes: aroK (GNIT_0470, G4QFJ9)
  shikimate + ATP = 3-phosphoshikimate + ADP + H(+) [RHEA:13121]
Step 6 of 7: 3-phosphoshikimate 1-carboxyvinyltransferase (EC 2.5.1.19). Genes: aroA (GNIT_1778, G4QGU6)
  3-phosphoshikimate + phosphoenolpyruvate = 5-O-(1-carboxyvinyl)-3-phosphoshikimate + phosphate [RHEA:21256]
Step 7 of 7: chorismate synthase (EC 4.2.3.5). Genes: aroC (GNIT_2273, G4QKS1)
  5-O-(1-carboxyvinyl)-3-phosphoshikimate = chorismate + phosphate [RHEA:21020]
